S-adenosyl-L-methionine biosynthesis in Photobacterium malacitanum

Class: Amino-acid biosynthesis. Proteins placed by automatic annotation (unreviewed entries).

Sub-pathway: S-adenosyl-L-methionine from L-methionine
Step 1 of 1: methionine adenosyltransferase (EC 2.5.1.6). Genes: metK (PMAL9190_02520, A0A1Y6MJF2)
  L-methionine + ATP + H2O = S-adenosyl-L-methionine + phosphate + diphosphate [RHEA:21080]
